Ribosome 50S subunit in Candidate division SR1 bacterium Aalborg AAW-1

Genome GCA_001007975.1 (Other_Bacteria); 31 of 33 orthologous groups present.

- RplA, Ribosomal protein L1 (COG0081): XF24_00098 (AKH32463.1, 226 aa)
- RplB, Ribosomal protein L2 (COG0090): XF24_00510 (AKH32839.1, 283 aa)
- RplC, Ribosomal protein L3 (COG0087): XF24_00507 (AKH32836.1, 192 aa)
- RplD, Ribosomal protein L4 (COG0088): XF24_00508 (AKH32837.1, 212 aa)
- RplE, Ribosomal protein L5 (COG0094): XF24_00519 (AKH32848.1, 179 aa)
- RplF, Ribosomal protein L6P/L9E (COG0097): XF24_00522 (AKH32851.1, 181 aa)
- RplI, Ribosomal protein L9 (COG0359): XF24_00618 (AKH32946.1, 181 aa)
- RplJ, Ribosomal protein L10 (COG0244): XF24_00365 (AKH32706.1, 171 aa)
- RplK, Ribosomal protein L11 (COG0080): XF24_00099 (AKH32464.1, 146 aa)
- RplL, Ribosomal protein L7/L12 (COG0222): XF24_00364 (AKH32705.1, 127 aa)
- RplM, Ribosomal protein L13 (COG0102): XF24_00454 (AKH32787.1, 158 aa)
- RplN, Ribosomal protein L14 (COG0093): XF24_00517 (AKH32846.1, 124 aa)
- RplO, Ribosomal protein L15 (COG0200): XF24_00525 (AKH32854.1, 148 aa)
- RplP, Ribosomal protein L16/L10AE (COG0197): XF24_00514 (AKH32843.1, 139 aa)
- RplQ, Ribosomal protein L17 (COG0203): XF24_00453 (AKH32786.1, 129 aa)
- RplR, Ribosomal protein L18 (COG0256): XF24_00523 (AKH32852.1, 114 aa)
- RplS, Ribosomal protein L19 (COG0335): XF24_00386 (AKH32726.1, 163 aa)
- RplT, Ribosomal protein L20 (COG0292): XF24_00443 (AKH32777.1, 115 aa)
- RplU, Ribosomal protein L21 (COG0261): XF24_00446 (AKH32779.1, 105 aa)
- RplV, Ribosomal protein L22 (COG0091): XF24_00512 (AKH32841.1, 110 aa)
- RplW, Ribosomal protein L23 (COG0089): XF24_00509 (AKH32838.1, 113 aa)
- RplX, Ribosomal protein L24 (COG0198): XF24_00518 (AKH32847.1, 97 aa)
- RplY, Ribosomal protein L25 (general stress protein Ctc) (COG1825): XF24_00385 (AKH32725.1, 197 aa)
- RpmA, Ribosomal protein L27 (COG0211): XF24_00407 (AKH32747.1, 93 aa)
- RpmB, Ribosomal protein L28 (COG0227): XF24_00384 (AKH32724.1, 63 aa)
- RpmC, Ribosomal protein L29 (COG0255): XF24_00515 (AKH32844.1, 74 aa)
- RpmE, Ribosomal protein L31 (COG0254): XF24_00644 (AKH32971.1, 77 aa)
- RpmF, Ribosomal protein L32 (COG0333): XF24_00408 (AKH32748.1, 76 aa)
- RpmH, Ribosomal protein L34 (COG0230): XF24_00358 (AKH32699.1, 60 aa)
- RpmI, Ribosomal protein L35 (COG0291): XF24_00442 (AKH32776.1, 64 aa)
- RpmJ, Ribosomal protein L36 (COG0257): XF24_00448 (AKH32781.1, 43 aa)
Not found in this genome: RpmD (COG1841), RpmG (COG0267)
